MapMan bin: Cytoskeleton organisation > actin and tubulin folding > CCT chaperonin folding complex > subunit alpha (CCT1)
Species: Zea mays
Database: MapMan bin assignment (MapMan store resource 537)
Identifier: 20.3.1.1
Parent bin: Cytoskeleton organisation > actin and tubulin folding > CCT chaperonin folding complex

Genes assigned to this bin (2):
- LOC100272316 (T-complex protein 1 subunit alpha)
- LOC100283716 (uncharacterized LOC100283716)
